D-alanine biosynthesis in Bartonella birtlesii LL-WM9

Class: Amino-acid biosynthesis. Proteins placed by automatic annotation (unreviewed entries).

Sub-pathway: D-alanine from L-alanine
Step 1 of 1: alanine racemase (EC 5.1.1.1). Genes: ME7_01458 (J1IT92)
  L-alanine = D-alanine [RHEA:20249]
